L-arginine degradation via AST pathway in Burkholderia pseudomallei 1026b

Class: Amino-acid degradation. Proteins placed by automatic annotation (unreviewed entries).

Sub-pathway: L-glutamate and succinate from L-arginine
Step 2 of 5: N-succinylarginine dihydrolase (EC 3.5.3.23). Genes: astB (BP1026B_I0938, A0A0H3HKZ3)
  N(2)-succinyl-L-arginine + 2 H2O + 2 H(+) = N(2)-succinyl-L-ornithine + 2 NH4(+) + CO2 [RHEA:19533]
Step 4 of 5: succinylglutamate-semialdehyde dehydrogenase (EC 1.2.1.71). Genes: astD (BP1026B_I0937, A0A0H3HGQ7)
  N-succinyl-L-glutamate 5-semialdehyde + NAD(+) + H2O = N-succinyl-L-glutamate + NADH + 2 H(+) [RHEA:10812]
Step 5 of 5: succinylglutamate desuccinylase (EC 3.5.1.96). Genes: astE (BP1026B_I0939, A0A0H3HI28)
  N-succinyl-L-glutamate + H2O = L-glutamate + succinate [RHEA:15169]
